Pathway: Styrene degradation - Acidothermus cellulolyticus
KEGG pathway ace00643
Organism: Acidothermus cellulolyticus (Prokaryotes > Bacteria > Actinomycetota > Acidothermus)
Derived from the reference map by orthology, which does not show that the pathway is active here.
Class: Metabolism > Xenobiotics biodegradation and metabolism

Reactions:
* Acrylic acid => Propenoyl-CoA. Acetyl-CoA + Acrylic acid <=> Acetate + Propenoyl-CoA (R05509, EC 2.8.3.12). Catalysed by glutaconate CoA-transferase, subunit A: Acel_1644; glutaconate CoA-transferase, subunit B: Acel_1643.
* Acrylamide => Acrylic acid. Acrylic acid + Ammonia <=> Acrylamide + H2O (R05551, EC 3.5.1.4). Catalysed by amidase: Acel_1602.
* 2-Phenylacetamide => Phenylacetic acid. 2-Phenylacetamide + H2O <=> Phenylacetic acid + Ammonia (R02540, EC 3.5.1.4). Catalysed by amidase: Acel_1602.
* Phenylacetonitrile => Phenylacetic acid. Phenylacetonitrile + 2 H2O <=> Phenylacetic acid + Ammonia (R07855, EC 3.5.5.1). Catalysed by nitrilase: Acel_0883.
